Organism: Sphingomonas changbaiensis NBRC 104936. Proteins placed by automatic annotation (unreviewed entries).

Sub-pathway: phenylpyruvate from prephenate
Step 1 of 1: prephenate dehydratase (EC 4.2.1.51). Genes: pheA (SCH01S_39_01690, A0A0E9MQS9)
  prephenate + H(+) = 3-phenylpyruvate + CO2 + H2O [RHEA:21648]

Pathway: L-phenylalanine biosynthesis (amino-acid biosynthesis) in Sphingomonas changbaiensis NBRC 104936.
